Organism: Flavobacterium fontis. Proteins placed by automatic annotation (unreviewed entries).

Other members. Genes: SAMN05444377_10169 (A0A1M4VV52)

Pathway: UDP-alpha-D-xylose biosynthesis (nucleotide-sugar biosynthesis) in Flavobacterium fontis.
